Organism: Homo sapiens

Predicted complexes listed under this subunit:
1. [this subunit], CTRB2 [hu.MAP2]

Subunit: CTRB1